Organism: Capillibacterium thermochitinicola. Proteins placed by automatic annotation (unreviewed entries).

Sub-pathway: GMP from XMP (L-Gln route)
Step 1 of 1: GMP synthase (glutamine-hydrolyzing) (EC 6.3.5.2). Genes: guaA (G5B42_10445, A0A8J6I3S6)
  XMP + L-glutamine + ATP + H2O = GMP + L-glutamate + AMP + diphosphate + 2 H(+) [RHEA:11680]

Pathway: GMP biosynthesis (purine metabolism) in Capillibacterium thermochitinicola.
